A KEGG organism pathway
Organism: Blastococcus sp. PRF04-17 (Prokaryotes > Bacteria > Actinomycetota > Blastococcus)
Projected from a reference pathway through KEGG orthologs, so not all of it need apply to this organism.

[Reaction sequence 1]
Step 1: Phosphatidate => CDP-diacylglycerol. CTP + Phosphatidate <=> Diphosphate + CDP-diacylglycerol (R01799, EC 2.7.7.41). Catalysed by phosphatidate cytidylyltransferase: MVA48_21900.
Step 2: CDP-diacylglycerol => Phosphatidylserine. CDP-diacylglycerol + L-Serine <=> CMP + Phosphatidylserine (R01800, EC 2.7.8.8). Catalysed by CDP-diacylglycerol---serine O-phosphatidyltransferase: pssA (MVA48_20820).
Step 3: Phosphatidylserine => Phosphatidylethanolamine. Phosphatidylserine <=> Phosphatidylethanolamine + CO2 (R02055, EC 4.1.1.65). Catalysed by phosphatidylserine decarboxylase: MVA48_20825.

[Further reactions]
Phosphatidylcholine => Phosphatidate. Phosphatidylcholine + H2O <=> Phosphatidate + Choline (R01310, EC 3.1.4.4). Catalysed by phospholipase D1/2: MVA48_03300.
1,2-Diacyl-sn-glycerol => Phosphatidate. ATP + 1,2-Diacyl-sn-glycerol <=> ADP + Phosphatidate (R02240, EC 2.7.1.107). Catalysed by diacylglycerol kinase (ATP): MVA48_03780.
sn-Glycero-3-phosphocholine => sn-Glycerol 3-phosphate + Choline. sn-Glycero-3-phosphocholine + H2O <=> Choline + sn-Glycerol 3-phosphate (R01030, EC 3.1.4.46). Catalysed by glycerophosphoryl diester phosphodiesterase: MVA48_03930, MVA48_14705, MVA48_17835.
sn-Glycerol 3-phosphate <=> Glycerone phosphate. sn-Glycerol 3-phosphate + NAD+ <=> Glycerone phosphate + NADH + H+ (R00842, EC 1.1.1.94). Catalysed by glycerol-3-phosphate dehydrogenase (NAD(P)+): MVA48_03205, MVA48_21555.
1-Acyl-sn-glycerol 3-phosphate => Phosphatidate. Phosphatidate + CoA <=> 1-Acyl-sn-glycerol 3-phosphate + Acyl-CoA (R02241, EC 2.3.1.51). Catalysed by 1-acyl-sn-glycerol-3-phosphate acyltransferase: MVA48_06400, MVA48_13625.
sn-Glycerol 3-phosphate <=> Glycerone phosphate. sn-Glycerol 3-phosphate + NADP+ <=> Glycerone phosphate + NADPH + H+ (R00844, EC 1.1.1.94). Catalysed by glycerol-3-phosphate dehydrogenase (NAD(P)+): MVA48_03205, MVA48_21555.
sn-Glycerol 3-phosphate <=> Glycerone phosphate. sn-Glycerol 3-phosphate + FAD <=> Glycerone phosphate + FADH2 (R00848, EC 1.1.5.3). Catalysed by glycerol-3-phosphate dehydrogenase: MVA48_15230, MVA48_20235.
sn-Glycerol 3-phosphate => 1-Acyl-sn-glycerol 3-phosphate. sn-Glycerol 3-phosphate + Acyl-CoA <=> 1-Acyl-sn-glycerol 3-phosphate + CoA (R00851, EC 2.3.1.15). Catalysed by glycerol-3-phosphate O-acyltransferase: MVA48_22540.
sn-Glycerol 3-phosphate => CDP-glycerol. CTP + sn-Glycerol 3-phosphate <=> Diphosphate + CDP-glycerol (R00856, EC 2.7.7.39). Catalysed by glycerol-3-phosphate cytidylyltransferase: MVA48_11935.
Phosphatidylethanolamine => Phosphatidate. Phosphatidylethanolamine + H2O <=> Ethanolamine + Phosphatidate (R02051, EC 3.1.4.4). Catalysed by phospholipase D1/2: MVA48_03300.
sn-Glycero-3-phosphoethanolamine => Ethanolamine + sn-Glycerol 3-phosphate. sn-Glycero-3-phosphoethanolamine + H2O <=> Ethanolamine + sn-Glycerol 3-phosphate (R01470, EC 3.1.4.46). Catalysed by glycerophosphoryl diester phosphodiesterase: MVA48_03930, MVA48_14705, MVA48_17835.
CDP-diacylglycerol => Phosphatidylglycerophosphate. CDP-diacylglycerol + sn-Glycerol 3-phosphate <=> CMP + Phosphatidylglycerophosphate (R01801, EC 2.7.8.5). Catalysed by CDP-diacylglycerol---glycerol-3-phosphate 3-phosphatidyltransferase: MVA48_22200.
CDP-diacylglycerol + Phosphatidylglycerol => Cardiolipin. Phosphatidylglycerol + CDP-diacylglycerol <=> Cardiolipin + CMP (R02030, EC 2.7.8.41). Catalysed by cardiolipin synthase (CMP-forming): MVA48_04090.

This pathway is Glycerophospholipid metabolism - Blastococcus sp. PRF04-17.
KEGG pathway blap00564
Class: Metabolism > Lipid metabolism

[Modules complete in this genome]
Phosphatidylethanolamine (PE) biosynthesis, PA => PS => PE (M00093)
